EMBL GEMs Paracoccus seriniphilus DSM 14827: Pyrimidine catabolism
Organism: Paracoccus seriniphilus DSM 14827
3 reactions and 2 genes.
The model file names no subsystems; reactions are grouped by the subsystem or pathway that their identifiers have in BiGG, VMH, KEGG or MetaCyc, so a group may be only a fragment of its pathway.

- 5,6-dihydrouracil + H2O -> H+ + N-Carbamoyl-beta-alanine in the cytosol. Dihydropyrimidinase (5,6-dihydrouracil) (EC 3.5.2.2), no gene assigned.
- 2 H+ + H2O + N-Carbamoyl-beta-alanine -> Beta-Alanine + CO2 + Ammonium in the cytosol. B-ureidopropionase (EC 3.5.1.6), encoded by WP_089343278.1.
- 5,6-dihydrouracil + NADP+ <-> H+ + NADPH + Uracil in the cytosol. Dihydrouracil dehydrogenase (NADP) (EC 1.3.1.2), encoded by WP_089342961.1.